AGORA2 Dorea longicatena ERR2230069: Pyrimidine synthesis
Organism: Dorea longicatena ERR2230069
12 reactions and 20 genes.

1. Carbamoyl-Phosphate Synthase (Glutamine-Hydrolysing) (CBPS), EC 6.3.5.5
   2 ATP + L-glutamine + Water + Bicarbonate => 2 ADP + Carbamoyl phosphate + L-glutamate + 2 proton + hydrogenphosphate  (cytosol)
   Genes: ERR2230069.contigs.RAST.CDS.1789 and ERR2230069.contigs.RAST.CDS.1790

2. aspartate carbamoyltransferase (ASPCT), EC 2.1.3.2
   L-aspartate + Carbamoyl phosphate => N-Carbamoyl-L-aspartate + proton + hydrogenphosphate  (cytosol)
   Genes: ERR2230069.contigs.RAST.CDS.1852 or ERR2230069.contigs.RAST.CDS.1851

3. Dihydroorotase (DHORTS), EC 3.5.2.3
   (S)-dihydroorotate + Water <=> N-Carbamoyl-L-aspartate + proton  (cytosol)
   Genes: ERR2230069.contigs.RAST.CDS.319

4. CTP Synthase (Glutamine) (CTPS2), EC 6.3.4.2
   ATP + L-glutamine + Water + UTP => ADP + CTP + L-glutamate + 2 proton + hydrogenphosphate  (cytosol)
   Genes: ERR2230069.contigs.RAST.CDS.1634

5. dihydoorotic acid dehydrogenase (quinone8) (DHORD2), EC 1.3.5.2
   (S)-dihydroorotate + Ubiquinone-8 => Orotate + Ubiquinol-8  (cytosol)
   Genes: ERR2230069.contigs.RAST.CDS.402 and ERR2230069.contigs.RAST.CDS.401

6. Orotidine-5-phosphate pyrophosphate phosphoribosyltransferase (OROTPT), EC 2.4.2.10
   Orotate + 5-Phospho-alpha-D-ribose 1-diphosphate => Orotidine 5-phosphate + Diphosphate  (cytosol)
   Genes: ERR2230069.contigs.RAST.CDS.398

7. Orotidine-5-Phosphate Decarboxylase (OMPDC), EC 4.1.1.23
   proton + Orotidine 5-phosphate => Carbon dioxide + UMP  (cytosol)
   Genes: ERR2230069.contigs.RAST.CDS.403

8. dihydroorotic acid (menaquinone-8) (DHORD5), EC 1.3.5.2
   (S)-dihydroorotate + Menaquinone 8 => Menaquinol 8 + Orotate  (cytosol)
   Genes: ERR2230069.contigs.RAST.CDS.401 and ERR2230069.contigs.RAST.CDS.402

9. Uridine Kinase (ATP:Uridine) (URIK1), EC 2.7.1.213, 2.7.1.48
   ATP + Uridine => ADP + proton + UMP  (cytosol)
   Genes: ERR2230069.contigs.RAST.CDS.1821

10. uridine kinase (GTP:Uridine) (URIK2), EC 2.7.1.48
   GTP + Uridine => GDP + proton + UMP  (cytosol)
   Genes: ERR2230069.contigs.RAST.CDS.1821

11. uridine kinase (ITP:Uridine) (URIK3), EC 2.7.1.48
   ITP(3-) + Uridine => proton + IDP(3-) + UMP  (cytosol)
   Genes: ERR2230069.contigs.RAST.CDS.1821

12. yUMP synthetase (YUMPS), EC 4.2.1.70
   alpha-D-Ribose 5-phosphate + uracil <=> Water + Pseudouridine 5-phosphate  (cytosol)
   Genes: (ERR2230069.contigs.RAST.CDS.2686 and (ERR2230069.contigs.RAST.CDS.1303 or ERR2230069.contigs.RAST.CDS.1318 or ERR2230069.contigs.RAST.CDS.1190)) or ((ERR2230069.contigs.RAST.CDS.2970 or ERR2230069.contigs.RAST.CDS.2641) and unknown genes and ERR2230069.contigs.RAST.CDS.2637 and (ERR2230069.contigs.RAST.CDS.2591 or ERR2230069.contigs.RAST.CDS.1291))